EMBL GEMs Sphingomonas echinoides ATCC 14820: Pyruvate metabolism
Organism: Sphingomonas echinoides ATCC 14820
12 reactions and 15 genes.
The model file names no subsystems; reactions are grouped by the subsystem or pathway that their identifiers have in BiGG, VMH, KEGG or MetaCyc, so a group may be only a fragment of its pathway.

- Acetate + ATP <-> Acetyl phosphate + ADP in the cytosol. Acetate kinase (EC 2.7.2.15), encoded by WP_010405667.1 or WP_040602140.1.
- Acetyl-CoA + Phosphate <-> Acetyl phosphate + CoA in the cytosol. Phosphotransacetylase (EC 2.3.1.8), encoded by WP_010405664.1.
- Acetate + ATP + CoA -> Acetyl-CoA + AMP + Diphosphate in the cytosol. Acetyl-CoA synthetase (EC 6.2.1.1), encoded by WP_010404553.1 or WP_010406394.1.
- Acetaldehyde + CoA + NAD+ <-> Acetyl-CoA + H+ + NADH in the cytosol. Acetaldehyde dehydrogenase (acetylating) (EC 1.2.1.10), encoded by WP_050810995.1.
- Acetate + Succinyl-CoA <-> Acetyl-CoA + Succinate in the cytosol. Succinyl-CoA:acetate CoA transferase (EC 2.8.3.18), encoded by WP_010406954.1.
- Acetol + H+ + NADPH -> (S)-Propane-1,2-diol + NADP+ in the cytosol. Aldose reductase (acetol), no gene assigned.
- Reduced glutathione + D-Lactaldehyde + NAD+ <-> H+ + (R)-S-Lactoylglutathione + NADH in the cytosol. D-Lactaldehyde NAD+ oxidoreductase (glutathione-formylating), encoded by WP_010402541.1 or WP_010407650.1 or WP_010408353.1.
- D-Lactate + NAD+ <-> H+ + NADH + Pyruvate in the cytosol. D-lactate dehydrogenase (EC 1.1.1.28), no gene assigned.
- H+ + H2O + 1.5 O2 + Phosphate + Pyruvate -> Acetyl phosphate + CO2 + 2 Hydrogen peroxide in the cytosol. Pyruvate Oxidase (2), encoded by WP_010408867.1.
- H+ + Oxaloacetate -> CO2 + Pyruvate in the cytosol. Oxaloacetate decarboxylase (EC 4.1.1.3), encoded by WP_010403333.1.
- Acetaldehyde + H+ + NADH -> Ethanol + NAD+ in the cytosol. Alcohol dehydrogenase  reverse rxn  acetaldehyde   ethanol (EC 1.1.1.71), encoded by WP_010403636.1 or WP_010405613.1 or WP_050810995.1.
- Ethanol + NAD+ <-> Acetaldehyde + H+ + NADH in the cytosol. Alcohol dehydrogenase (ethanol) (EC 1.1.1.71), encoded by WP_010402717.1 or WP_010403636.1 or WP_010405613.1 or WP_010408353.1 or WP_050810995.1.

Genes: WP_050810995.1, WP_010405667.1, WP_040602140.1, WP_010404553.1, WP_010406394.1, WP_010403636.1, WP_010405613.1, WP_010402717.1, WP_010408353.1, WP_010402541.1, WP_010407650.1, WP_010403333.1, WP_010408867.1, WP_010405664.1, WP_010406954.1